Organism: Miscanthus sinensis
Source: MapMan bin assignment (PLAZA 5.0)

Genes assigned to this bin (2):
- Misin18G262600
- Misin19G226200

MapMan bin: External stimuli response > symbiont > symbiosis signalling pathway > CCaMK-IPD3 kinase complex > component CCaMK
Identifier: 26.10.1.5.1
Parent bin: External stimuli response > symbiont > symbiosis signalling pathway > CCaMK-IPD3 kinase complex
